Metabolic network rhea_BURPS of Burkholderia pseudomallei (strain K96243): one group of reactions.

- ATP phosphoribosyltransferase: diphosphate + 1-(5-phospho-beta-D-ribosyl)-ATP <=> 5-phospho-alpha-D-ribose 1-diphosphate + ATP [generic compartment 1]. Genes: BPSL3140
- peptidoglycan glycosyltransferase: [GlcNAc-(1->4)-Mur2Ac(oyl-L-Ala-gamma-D-Glu-L-Lys-D-Ala-D-Ala)](n)-di-trans,octa-cis-undecaprenyl diphosphate + beta-D-GlcNAc-(1->4)-Mur2Ac(oyl-L-Ala-gamma-D-Glu-L-Lys-D-Ala-D-Ala)-di-trans,octa-cis-undecaprenyl diphosphate <=> [GlcNAc-(1->4)-Mur2Ac(oyl-L-Ala-gamma-D-Glu-L-Lys-D-Ala-D-Ala)](n+1)-di-trans,octa-cis-undecaprenyl diphosphate + di-trans,octa-cis-undecaprenyl diphosphate [generic compartment 1]. Genes: BPSL2975
- S-adenosylmethionine:tRNA ribosyltransferase-isomerase: 7-aminomethyl-7-carbaguanosine(34) in tRNA + S-adenosyl-L-methionine <=> epoxyqueuosine(34) in tRNA + adenine + L-methionine [generic compartment 1]. Genes: BPSL2868
- starch synthase (maltosyl-transferring): [(1->4)-alpha-D-glucosyl](n+2) + phosphate <=> [(1->4)-alpha-D-glucosyl](n) + alpha-maltose 1-phosphate [generic compartment 1]. Genes: BPSL2074
- adenine phosphoribosyltransferase: diphosphate + AMP <=> 5-phospho-alpha-D-ribose 1-diphosphate + adenine [generic compartment 1]. Genes: BPSL0540
- anthranilate phosphoribosyltransferase: diphosphate + N-(5-phospho-beta-D-ribosyl)anthranilate <=> 5-phospho-alpha-D-ribose 1-diphosphate + anthranilate [generic compartment 1]. Genes: BPSL3052
- thymidine phosphorylase: 2-deoxy-alpha-D-ribose 1-phosphate + thymine <=> thymidine + phosphate [generic compartment 1]. Genes: BPSS1960
- undecaprenyldiphospho-muramoylpentapeptide beta-N-acetylglucosaminyltransferase: UDP + di-trans,octa-cis-undecaprenyl diphospho-[N-acetyl-alpha-D-glucosaminyl-(1->4)]-N-acetyl-alpha-D-muramoyl-L-alanyl-D-glutamyl-meso-2,6-diaminopimeloyl-D-alanyl-D-alanine + H(+) <=> UDP-N-acetyl-alpha-D-glucosamine + di-trans,octa-cis-undecaprenyl diphospho-N-acetyl-alpha-D-muramoyl-L-alanyl-D-glutamyl-meso-2,6-diaminopimeloyl-D-alanyl-D-alanine [generic compartment 1]. Genes: BPSL3025
- uracil phosphoribosyltransferase: diphosphate + UMP <=> 5-phospho-alpha-D-ribose 1-diphosphate + uracil [generic compartment 1]. Genes: BPSL1166
- lipid-A-disaccharide synthase: UDP + a lipid A disaccharide <=> a lipid X + a UDP-2-N,3-O-bis[(3R)-3-hydroxyacyl]-alpha-D-glucosamine [generic compartment 1]. Genes: BPSL2146

Group: Transferases: glycosyltransferases (EC 2.4)
